A KEGG organism pathway
Organism: Dissulfurimicrobium hydrothermale (Prokaryotes > Bacteria > Deltaproteobacteria > Dissulfurimicrobium)
Derived from the reference map by orthology, which does not show that the pathway is active here.

[Reaction sequence 1 (genes listed for only part of it)]
Step 1: L-Aspartate => 4-Phospho-L-aspartate. ATP + L-Aspartate <=> ADP + 4-Phospho-L-aspartate (R00480, EC 2.7.2.4). Catalysed by aspartate kinase: LGS26_08790.
Step 2: 4-Phospho-L-aspartate => L-Aspartate 4-semialdehyde. L-Aspartate 4-semialdehyde + Orthophosphate + NADP+ <=> 4-Phospho-L-aspartate + NADPH + H+ (R02291, EC 1.2.1.11). Catalysed by aspartate-semialdehyde dehydrogenase: LGS26_03830.
Step 3: L-Aspartate 4-semialdehyde <=> L-Homoserine. L-Homoserine + NAD+ <=> L-Aspartate 4-semialdehyde + NADH + H+ (R01773, EC 1.1.1.3). Catalysed by homoserine dehydrogenase: LGS26_04580. Alternatively: L-Homoserine + NADP+ <=> L-Aspartate 4-semialdehyde + NADPH + H+ (R01775, EC 1.1.1.3). Catalysed by homoserine dehydrogenase: LGS26_04580.
Step 4: L-Homoserine <=> O-Succinyl-L-homoserine. Reaction R01777. No gene is listed for this step.
Step 5: O-Succinyl-L-homoserine => L-Cystathionine. Reaction R03260. No gene is listed for this step.
Step 6: From the product of step 3: L-Homoserine => O-Phospho-L-homoserine. Reaction R01771. No gene is listed for this step.
Step 7: O-Phospho-L-homoserine => L-Cystathionine. Reaction R13363. No gene is listed for this step.
Step 8: L-Cystathionine => L-Homocysteine. Reaction R01286. No gene is listed for this step.
Step 9: L-Homocysteine => L-Methionine. 5-Methyltetrahydrofolate + L-Homocysteine <=> Tetrahydrofolate + L-Methionine (R00946, EC 2.1.1.13). Catalysed by methionine synthase / methylenetetrahydrofolate reductase (NADH): LGS26_08025.

[Reaction sequence 2 (genes listed for only part of it)]
Step 1: L-Methionine => S-Adenosyl-L-methionine. Orthophosphate + Diphosphate + S-Adenosyl-L-methionine <=> ATP + L-Methionine + H2O (R00177, EC 2.5.1.6). Catalysed by S-adenosylmethionine synthetase: metK (LGS26_09195).
Step 2: S-Adenosyl-L-methionine => S-Adenosyl-L-homocysteine. Reaction R04858. No gene is listed for this step.
Step 3: S-Adenosyl-L-homocysteine => L-Homocysteine. S-Adenosyl-L-homocysteine + H2O <=> Adenosine + L-Homocysteine (R00192, EC 3.13.2.1). Catalysed by adenosylhomocysteinase: ahcY (LGS26_09200).
Step 4: L-Serine + L-Homocysteine => L-Cystathionine. Reaction R01290. No gene is listed for this step.

[Further reactions]
  S-Adenosyl-L-methionine => S-Adenosylmethioninamine. S-Adenosyl-L-methionine + H+ <=> S-Adenosylmethioninamine + CO2 (R00178, EC 4.1.1.50). Catalysed by S-adenosylmethionine decarboxylase: LGS26_07800, speD (LGS26_09255).
  S-Adenosylmethioninamine => 5'-Methylthioadenosine. S-Adenosylmethioninamine + Putrescine <=> 5'-Methylthioadenosine + Spermidine (R01920, EC 2.5.1.16). Catalysed by spermidine synthase: speE (LGS26_07620).
  5'-Methylthioadenosine => S-Methyl-5-thio-D-ribose 1-phosphate. 5'-Methylthioadenosine + Orthophosphate <=> Adenine + S-Methyl-5-thio-D-ribose 1-phosphate (R01402, EC 2.4.2.28). Catalysed by purine-nucleoside/S-methyl-5'-thioadenosine phosphorylase / adenosine deaminase: pgeF (LGS26_08670).
  S-Methyl-5-thio-D-ribose 1-phosphate <=> S-Methyl-5-thio-D-ribulose 1-phosphate (R04420, EC 5.3.1.23). Catalysed by methylthioribose-1-phosphate isomerase: mtnA (LGS26_01305).
  2-Hydroxy-3-keto-5-methylthiopentenyl-1-phosphate => 1,2-Dihydroxy-5-(methylthio)pent-1-en-3-one. 2-Hydroxy-3-keto-5-methylthiopentenyl-1-phosphate + H2O <=> 1,2-Dihydroxy-5-(methylthio)pent-1-en-3-one + Orthophosphate (R07394, EC 3.1.3.87). Catalysed by 2-hydroxy-3-keto-5-methylthiopentenyl-1-phosphate phosphatase: LGS26_06355.
  5'-Methylthioadenosine => 5'-S-Methyl-5'-thioinosine. 5'-Methylthioadenosine + H2O <=> 5'-S-Methyl-5'-thioinosine + Ammonia (R09660, EC 3.5.4.31). Catalysed by 5-methylthioadenosine/S-adenosylhomocysteine deaminase: LGS26_05925.
  L-Aspartate 4-semialdehyde => L-Homocysteine. Hydrogen sulfide + L-Aspartate 4-semialdehyde + 2 Reduced ferredoxin + 2 H+ <=> L-Homocysteine + H2O + 2 Oxidized ferredoxin (R12505, EC 2.8.1.16). Catalysed by L-aspartate semialdehyde sulfurtransferase: LGS26_07215; L-aspartate semialdehyde sulfurtransferase ferredoxin: LGS26_05625.
  S-Inosyl-L-homocysteine => S-Adenosyl-L-homocysteine. S-Adenosyl-L-homocysteine + H2O <=> S-Inosyl-L-homocysteine + Ammonia (R00193, EC 3.5.4.28). Catalysed by 5-methylthioadenosine/S-adenosylhomocysteine deaminase: LGS26_05925.
  2-Oxobutanoate <=> (S)-2-Aminobutanoate. (S)-2-Aminobutanoate + 2-Oxoglutarate <=> 2-Oxobutanoate + L-Glutamate (R10991, EC 2.6.1.42). Catalysed by branched-chain amino acid aminotransferase: LGS26_01810.
  3-Sulfino-L-alanine => 3-Sulfinylpyruvate. 3-Sulfino-L-alanine + 2-Oxoglutarate <=> 3-Sulfinylpyruvate + L-Glutamate (R02619, EC 2.6.1.1). Catalysed by aspartate aminotransferase: LGS26_02605; aspartate aminotransferase: LGS26_03970.
  L-Cysteine <=> Mercaptopyruvate. L-Cysteine + 2-Oxoglutarate <=> Mercaptopyruvate + Glutamate (R00896, EC 2.6.1.1). Catalysed by aspartate aminotransferase: LGS26_02605; aspartate aminotransferase: LGS26_03970.
  L-Cysteate <=> 3-Sulfopyruvate. L-Cysteate + 2-Oxoglutarate <=> 3-Sulfopyruvate + L-Glutamate (R02433, EC 2.6.1.1). Catalysed by aspartate aminotransferase: LGS26_02605; aspartate aminotransferase: LGS26_03970.
  3-Phosphonooxypyruvate <=> 3-Phospho-D-glycerate. 3-Phospho-D-glycerate + NAD+ <=> 3-Phosphonooxypyruvate + NADH + H+ (R01513, EC 1.1.1.95). Catalysed by D-3-phosphoglycerate dehydrogenase / 2-oxoglutarate reductase: serA (LGS26_09635).
  (2R)-3-Sulfolactate <=> 3-Sulfopyruvate. (2R)-3-Sulfolactate + NAD+ <=> 3-Sulfopyruvate + NADH + H+ (R07136, EC 1.1.1.37). Catalysed by malate dehydrogenase: mdh (LGS26_02985).

The pathway described above: Cysteine and methionine metabolism - Dissulfurimicrobium hydrothermale
KEGG pathway dhr00270
Class: Metabolism > Amino acid metabolism
